# Lysine degradation - Lutimonas zeaxanthinifaciens
KEGG pathway luy00310
Organism: Lutimonas zeaxanthinifaciens (Prokaryotes > Bacteria > Bacteroidota > Lutimonas)
The steps and any description are KEGG's general ones. This genome's genes are matched to them by orthology.
Class: Metabolism > Amino acid metabolism

Reactions:
  5-Oxopentanoate <=> Glutarate. 5-Oxopentanoate + NAD+ + H2O <=> Glutarate + NADH + H+ (R02401, EC 1.2.1.20). Catalysed by succinate-semialdehyde dehydrogenase / glutarate-semialdehyde dehydrogenase: QZH61_12245.
  (S)-2-Hydroxyglutarate => 2-Oxoglutarate. (S)-2-Hydroxyglutarate + Quinone <=> 2-Oxoglutarate + Hydroquinone (R12217, EC 1.1.5.13). Catalysed by (S)-2-hydroxyglutarate dehydrogenase: lhgO (QZH61_10695).
  Glutaryl-CoA => Crotonoyl-CoA. Glutaryl-CoA + Electron-transferring flavoprotein <=> Crotonoyl-CoA + Reduced electron-transferring flavoprotein + CO2 (R02488, EC 1.3.8.6). Catalysed by glutaryl-CoA dehydrogenase: QZH61_00170.
  Acetoacetyl-CoA => Acetyl-CoA. 2 Acetyl-CoA <=> CoA + Acetoacetyl-CoA (R00238, EC 2.3.1.9). Catalysed by acetyl-CoA C-acetyltransferase: QZH61_07125.
  L-2-Aminoadipate 6-semialdehyde <=> L-2-Aminoadipate (R13037). Catalysed by L-aminoadipate-semialdehyde dehydrogenase: QZH61_15320.
  [Dihydrolipoyllysine-residue succinyltransferase] S-glutaryldihydrolipoyllysine => Glutaryl-CoA. Glutaryl-CoA + Enzyme N6-(dihydrolipoyl)lysine <=> CoA + [Dihydrolipoyllysine-residue succinyltransferase] S-glutaryldihydrolipoyllysine (R02571, EC 2.3.1.61). Catalysed by 2-oxoglutarate dehydrogenase E2 component (dihydrolipoamide succinyltransferase): odhB (QZH61_03545), QZH61_11545.
  Enzyme N6-(dihydrolipoyl)lysine => Enzyme N6-(lipoyl)lysine. Enzyme N6-(dihydrolipoyl)lysine + NAD+ <=> Enzyme N6-(lipoyl)lysine + NADH + H+ (R07618, EC 1.8.1.4). Catalysed by dihydrolipoyl dehydrogenase: lpdA (QZH61_04455), lpdA (QZH61_13085).
  4-Trimethylammoniobutanal => 4-Trimethylammoniobutanoate. 4-Trimethylammoniobutanal + NAD+ + H2O <=> 4-Trimethylammoniobutanoate + NADH + H+ (R03283, EC 1.2.1.3). Catalysed by aldehyde dehydrogenase (NAD+): QZH61_12235, QZH61_12700.
